UDP-N-acetyl-alpha-D-glucosamine biosynthesis in Rotaria socialis

Class: Nucleotide-sugar biosynthesis. Proteins placed by automatic annotation (unreviewed entries).

Sub-pathway: N-acetyl-alpha-D-glucosamine 1-phosphate from alpha-D-glucosamine 6-phosphate (route I)
Step 1 of 2: glucosamine-phosphate N-acetyltransferase (EC 2.3.1.4). Genes: UJA718_LOCUS5112 (A0A818JJJ4)
  D-glucosamine 6-phosphate + acetyl-CoA = N-acetyl-D-glucosamine 6-phosphate + CoA + H(+) [RHEA:10292]
Step 2 of 2: phosphoacetylglucosamine mutase (EC 5.4.2.3). Genes: UJA718_LOCUS23622 (A0A820LF41), UJA718_LOCUS27545 (A0A820NVN7)
  N-acetyl-alpha-D-glucosamine 1-phosphate = N-acetyl-D-glucosamine 6-phosphate [RHEA:23804]

Sub-pathway: alpha-D-glucosamine 6-phosphate from D-fructose 6-phosphate
Step 1 of 1: glutamine--fructose-6-phosphate transaminase (isomerizing) (EC 2.6.1.16). Genes: UJA718_LOCUS16223 (A0A820AS60), UJA718_LOCUS10062 (A0A820FB10)
  D-fructose 6-phosphate + L-glutamine = D-glucosamine 6-phosphate + L-glutamate [RHEA:13237]
